A KEGG organism pathway
Organism: Neisseria animaloris (Prokaryotes > Bacteria > Betaproteobacteria > Neisseria)
Genes are placed on KEGG's reference pathway by orthology. The organism may not use every step.

Reactions:
Phosphatidylcholine => (9Z,12Z,15Z)-Octadecatrienoic acid. Phosphatidylcholine + H2O <=> 1-Acyl-sn-glycero-3-phosphocholine + (9Z,12Z,15Z)-Octadecatrienoic acid (R07859, EC 3.1.1.4). Catalysed by phospholipase A1/A2: NCTC12227_01181.
Phosphatidylcholine => (9Z,12Z,15Z)-Octadecatrienoic acid. Phosphatidylcholine + H2O <=> 2-Acyl-sn-glycero-3-phosphocholine + (9Z,12Z,15Z)-Octadecatrienoic acid (R07860, EC 3.1.1.32). Catalysed by phospholipase A1/A2: NCTC12227_01181.

This pathway is alpha-Linolenic acid metabolism - Neisseria animaloris.
KEGG pathway nani00592
Class: Metabolism > Lipid metabolism
